Nucleotide interconversion in Bittarella massiliensis GD6
Subsystem of AGORA2 Bittarella massiliensis GD6, a genome-scale metabolic model of Bittarella massiliensis GD6, version 2.01. It holds 47 reactions and 65 genes.

reaction | equation | compartment | EC | gene rule | PMID
23PDE2: 2,3-Cyclic UMP 3-nucleotidohydrolase | 2,3-cyclic UMP(1-) + H2O -> 3-UMP(2-) + H+ | cytosol | 3.1.4.16 | BN3266_RS07460 | -
23PDE4: 2,3-Cyclic CMP 3-nucleotidohydrolase | 2,3-Cyclic CMP + H2O -> 3-cmp + H+ | cytosol | 3.1.4.16 | BN3266_RS07460 | -
23PDE7: 2,3-Cyclic AMP 3-nucleotidohydrolase | 2,3-Cyclic AMP + H2O -> 3-AMP(2-) + H+ | cytosol | 3.1.4.16 | BN3266_RS07460 | -
23PDE9: 2,3-Cyclic GMP 3-nucleotidohydrolase | 2,3-Cyclic GMP + H2O -> 3-GMP + H+ | cytosol | 3.1.4.16 | BN3266_RS07460 | -
ADK1: Adenylate Kinase | AMP + ATP <-> 2 ADP | cytosol | 2.7.4.3 | BN3266_RS05165 | -
ADNCYC: Adenylate Cyclase | ATP -> 3,5-cyclic AMP(1-) + Diphosphate | cytosol | 4.6.1.1 | BN3266_RS01045 or BN3266_RS01045 | -
ADPRDP: ADPribose Diphosphatase | ADPribose + H2O -> AMP + 2 H+ + alpha-D-Ribose 5-phosphate | cytosol | 3.6.1.13 | BN3266_RS01155 | -
BPNT: 3, 5-Bisphosphate Nucleotidase | H2O + adenosine 3,5-bismonophosphate(4-) -> AMP + phosphate | cytosol | 3.1.3.7, 3.1.3.97 | - | -
CYTDK1: ATPcytidine 5-Phosphotransferase | ATP + Cytidine -> ADP + CMP + H+ | cytosol | 2.7.1.213, 2.7.1.48 | BN3266_RS11030 or BN3266_RS08495 | -
CYTDK2: cytidine kinase (GTP) | Cytidine + GTP -> CMP + GDP + H+ | cytosol | 2.7.1.213, 2.7.1.48 | BN3266_RS11030 or BN3266_RS08495 | -
CYTDK3: ITPcytidine 5-phosphotransferase | Cytidine + ITP(3-) -> CMP + H+ + IDP(3-) | cytosol | 2.7.4.14 | BN3266_RS07630 or BN3266_RS07680 | -
CYTK1: Cytidylate Kinase (CMP) | ATP + CMP <-> ADP + CDP | cytosol | 2.7.4.14, 2.7.4.25 | BN3266_RS07630 or BN3266_RS07680 | -
CYTK2: Cytidylate Kinase (dCMP) | ATP + dCMP <-> ADP + dCDP | cytosol | 2.7.4.13, 2.7.4.14, 2.7.4.25 | BN3266_RS07630 or BN3266_RS07680 | -
DGK1: Deoxyguanylate Kinase (dGMP:ATP) | ATP + dGMP <-> ADP + dGDP | cytosol | 2.7.4.12, 2.7.4.13, 2.7.4.8 | BN3266_RS11300 | -
DURIK1: Deoxyuridine Kinase (ATP:Deoxyuridine) | ATP + Deoxyuridine -> ADP + dUMP + H+ | cytosol | 2.7.1.145, 2.7.1.21 | BN3266_RS02490 | -
DURIPP: Deoxyuridine Phosphorylase | Deoxyuridine + phosphate <-> 2-Deoxy-D-ribose 1-phosphate + uracil | cytosol | 2.4.2.1, 2.4.2.2, 2.4.2.3, 2.4.2.4 | BN3266_RS10075 or BN3266_RS05110 or BN3266_RS01175 or BN3266_RS01180 | -
IMPD: IMP Dehydrogenase | H2O + IMP + NAD+ -> H+ + NADH + Xanthosine 5-phosphate | cytosol | 1.1.1.205 | BN3266_RS00555 | -
GMPS2: GMP Synthase | ATP + L-glutamine + H2O + Xanthosine 5-phosphate -> AMP + L-glutamate + GMP + 2 H+ + Diphosphate | cytosol | 6.3.5.2 | BN3266_RS07335 or BN3266_RS08370 | -
GK1: Guanylate Kinase (GMP:ATP) | ATP + GMP <-> ADP + GDP | cytosol | 2.7.4.8 | BN3266_RS11300 | -
GK2: guanylate kinase (GMPdATP) | dATP + GMP <-> dADP + GDP | cytosol | 2.7.4.8 | BN3266_RS11300 | -
r0345: ATP:AMP Phosphotransferase Ec:2.7.4.11 | ATP + dAMP(2-) <-> ADP + dADP | cytosol | 2.7.4.11 | BN3266_RS05165 | -
NTD9: 5-Nucleotidase (GMP) | GMP + H2O -> Guanosine + phosphate | cytosol | 3.1.3.5 | BN3266_RS05615 | -
GNNUC: Guanosine ribohydrolase | Guanosine + H2O -> Guanine + D-ribose | cytosol | 3.2.2.1 | BN3266_RS05000 or BN3266_RS00080 or BN3266_RS03490 or BN3266_RS05325 or BN3266_RS02965 or BN3266_RS05005 or BN3266_RS05715 or BN3266_RS00730 or BN3266_RS00725 or BN3266_RS05345 or BN3266_RS12470 or BN3266_RS03645 or BN3266_RS03120 or BN3266_RS01330 or BN3266_RS12465 or BN3266_RS01535 or BN3266_RS03470 or BN3266_RS03830 or BN3266_RS08025 or BN3266_RS12540 or BN3266_RS03485 or BN3266_RS12150 or BN3266_RS01335 or BN3266_RS12460 or BN3266_RS03825 or BN3266_RS01540 or BN3266_RS12545 or BN3266_RS02200 or BN3266_RS05710 or BN3266_RS07550 or BN3266_RS11425 or BN3266_RS04180 or BN3266_RS05330 or BN3266_RS02790 or BN3266_RS04540 or BN3266_RS05705 or BN3266_RS07555 or BN3266_RS01625 or BN3266_RS02795 or BN3266_RS01915 | -
NTD10: 5-Nucleotidase (XMP) | H2O + Xanthosine 5-phosphate -> phosphate + xanthosine | cytosol | 3.1.3.5 | BN3266_RS05615 | -
PUNP7: Purine-Nucleoside Phosphorylase (Xanthosine) | phosphate + xanthosine <-> alpha-D-Ribose 1-phosphate + Xanthine | cytosol | 2.4.2.-, 2.4.2.1 | BN3266_RS10075 or BN3266_RS05110 or BN3266_RS01175 or BN3266_RS01180 | -
PUNP1: Purine-Nucleoside Phosphorylase (Adenosine) | Adenosine + phosphate <-> Adenine + alpha-D-Ribose 1-phosphate | cytosol | 2.4.2.1 | BN3266_RS01175 or BN3266_RS01180 or BN3266_RS10075 or BN3266_RS05110 | -
ADD: adenine deaminase | Adenine + H2O + H+ -> Hypoxanthine + Ammonium | cytosol | 3.5.4.2 | BN3266_RS06645 or BN3266_RS08255 | -
XTSNH: Xanthosine hydrolase | H2O + xanthosine -> D-ribose + Xanthine | cytosol | 3.2.2.8 | BN3266_RS07550 or BN3266_RS05710 or BN3266_RS02200 or BN3266_RS12545 or BN3266_RS12460 or BN3266_RS03825 or BN3266_RS01540 or BN3266_RS01335 or BN3266_RS12150 or BN3266_RS01915 or BN3266_RS02795 or BN3266_RS01625 or BN3266_RS07555 or BN3266_RS05705 or BN3266_RS04540 or BN3266_RS02790 or BN3266_RS05330 or BN3266_RS11425 or BN3266_RS04180 or BN3266_RS05715 or BN3266_RS02965 or BN3266_RS05005 or BN3266_RS05325 or BN3266_RS03490 or BN3266_RS00080 or BN3266_RS05000 or BN3266_RS03485 or BN3266_RS12540 or BN3266_RS08025 or BN3266_RS03830 or BN3266_RS03470 or BN3266_RS01535 or BN3266_RS12465 or BN3266_RS01330 or BN3266_RS03645 or BN3266_RS12470 or BN3266_RS03120 or BN3266_RS05345 or BN3266_RS00725 or BN3266_RS00730 | -
INSH: Inosine hydrolase | H2O + Inosine -> Hypoxanthine + D-ribose | cytosol | 3.2.2.8 | BN3266_RS07550 or BN3266_RS02200 or BN3266_RS05710 or BN3266_RS03825 or BN3266_RS12460 or BN3266_RS01540 or BN3266_RS12545 or BN3266_RS12150 or BN3266_RS01335 or BN3266_RS01915 or BN3266_RS01625 or BN3266_RS02795 or BN3266_RS05705 or BN3266_RS07555 or BN3266_RS11425 or BN3266_RS05330 or BN3266_RS04180 or BN3266_RS02790 or BN3266_RS04540 or BN3266_RS05715 or BN3266_RS05005 or BN3266_RS02965 or BN3266_RS00080 or BN3266_RS03490 or BN3266_RS05325 or BN3266_RS05000 or BN3266_RS12540 or BN3266_RS08025 or BN3266_RS03485 or BN3266_RS03830 or BN3266_RS01330 or BN3266_RS12465 or BN3266_RS01535 or BN3266_RS03470 or BN3266_RS00730 or BN3266_RS00725 or BN3266_RS05345 or BN3266_RS03645 or BN3266_RS12470 or BN3266_RS03120 | -
NDPK1: Nucleoside-Diphosphate Kinase (ATP:GDP) | ATP + GDP <-> ADP + GTP | cytosol | 2.7.4.6 | - | -
NDPK2: Nucleoside-Diphosphate Kinase (ATP:UDP) | ATP + UDP <-> ADP + UTP | cytosol | 2.7.4.6 | - | -
CTPS1: CTP Synthase (NH3) | ATP + Ammonium + UTP -> ADP + CTP + 2 H+ + phosphate | cytosol | 6.3.4.2 | BN3266_RS02355 | -
RNTR3: ribonucleoside-triphosphate reductase (CTP) | CTP + Reduced thioredoxin -> dCTP + H2O + Oxidized thioredoxin | cytosol | 1.17.4.2 | BN3266_RS04675 | -
CYTDK4: UTPcytidine 5-phosphotransferase | Cytidine + UTP -> CMP + H+ + UDP | cytosol | 2.7.1.48 | BN3266_RS11030 or BN3266_RS08495 | -
RNTR4: ribonucleoside-triphosphate reductase (UTP) | Reduced thioredoxin + UTP -> dUTP + H2O + Oxidized thioredoxin | cytosol | 1.17.4.2 | BN3266_RS04675 | -
NTD6: 5-Nucleotidase (dAMP) | dAMP(2-) + H2O -> 2-deoxyadenosine + phosphate | cytosol | 3.1.3.5, 3.1.3.89 | BN3266_RS05615 | -
DADA: Deoxyadenosine Deaminase | 2-deoxyadenosine + H2O + H+ -> Deoxyinosine + Ammonium | cytosol | 3.5.4.4 | BN3266_RS12030 | -
NTD7: 5-Nucleotidase (AMP) | AMP + H2O -> Adenosine + phosphate | cytosol | 3.1.3.5 | BN3266_RS05615 | -
NTD8: 5-Nucleotidase (dGMP) | dGMP + H2O -> Deoxyguanosine + phosphate | cytosol | 3.1.3.5, 3.1.3.89 | BN3266_RS05615 | -
RNTR1: ribonucleoside-triphosphate reductase (ATP) | ATP + Reduced thioredoxin -> dATP + H2O + Oxidized thioredoxin | cytosol | 1.17.4.2 | BN3266_RS04675 | -
RNTR2: ribonucleoside-triphosphate reductase (GTP) | GTP + Reduced thioredoxin -> dGTP + H2O + Oxidized thioredoxin | cytosol | 1.17.4.2 | BN3266_RS04675 | -
NTPTP1: Nucleoside triphosphate tripolyhydrolase | dGTP + H2O -> Deoxyguanosine + triphosphate(5-) | cytosol | 3.1.5.1 | BN3266_RS04050 | -
ADK2: adenylate kinase (Inorganic triphosphate) | AMP + triphosphate(5-) <-> ADP + Diphosphate | cytosol | 2.7.4.3 | BN3266_RS05165 | -
TMDK1: Thymidine Kinase (ATP:Thymidine) | ATP + Thymidine -> ADP + dTMP + H+ | cytosol | 2.7.1.145, 2.7.1.21 | BN3266_RS02490 | -
DTMPK: DTMP Kinase | ATP + dTMP -> ADP + dTDP | cytosol | 2.7.4.12, 2.7.4.13, 2.7.4.9 | BN3266_RS03905 | -
NDPK4: Nucleoside-Diphosphate Kinase (ATP:dTDP) | ATP + dTDP <-> ADP + dTTP | cytosol | 2.7.4.6 | - | -
UMPK: UMP Kinase | ATP + UMP <-> ADP + UDP | cytosol | 2.7.4.14, 2.7.4.22, 2.7.4.4 | - | -

Genes: BN3266_RS07460, BN3266_RS06645, BN3266_RS08255, BN3266_RS05165, BN3266_RS01045, BN3266_RS01155, BN3266_RS02355, BN3266_RS11030, BN3266_RS08495, BN3266_RS07630, BN3266_RS07680, BN3266_RS12030, BN3266_RS11300, BN3266_RS03905, BN3266_RS02490, BN3266_RS10075, BN3266_RS05110, BN3266_RS01175, BN3266_RS01180, BN3266_RS07335, BN3266_RS08370, BN3266_RS05000, BN3266_RS00080, BN3266_RS03490, BN3266_RS05325, BN3266_RS02965, BN3266_RS05005, BN3266_RS05715, BN3266_RS00730, BN3266_RS00725, BN3266_RS05345, BN3266_RS12470, BN3266_RS03645, BN3266_RS03120, BN3266_RS01330, BN3266_RS12465, BN3266_RS01535, BN3266_RS03470, BN3266_RS03830, BN3266_RS08025, BN3266_RS12540, BN3266_RS03485, BN3266_RS12150, BN3266_RS01335, BN3266_RS12460, BN3266_RS03825, BN3266_RS01540, BN3266_RS12545, BN3266_RS02200, BN3266_RS05710, BN3266_RS07550, BN3266_RS11425, BN3266_RS04180, BN3266_RS05330, BN3266_RS02790, BN3266_RS04540, BN3266_RS05705, BN3266_RS07555, BN3266_RS01625, BN3266_RS02795, BN3266_RS01915, BN3266_RS00555, BN3266_RS05615, BN3266_RS04050, BN3266_RS04675